Organism: Rattus norvegicus (translated from human by orthology)
Evidence: text mining, prediction, high-throughput screens or automatic expansion of pathway diagrams; not curated as such by hand

Text-mined or predicted regulation:
A6KD51 acts on [this gene product] [REACH; PMID 29069804]
Csnk1e acts on [this gene product] [NetworKIN; PMID 17570479]
Nr1h3 induces transcription of [this gene product] [ExTRI; PMID 23633563]
Transcription factors without a cited paper, each regulates transcription of [this gene product]: A6IHU9 [PAZAR, DoRothEA confidence D]; Tfap2a [RegNetwork, TRED, DoRothEA confidence D]
Phosphorylation at Ser181 by A6KD51 [REACH; PMID 29069804]

Target: Pgrmc1
Identifier: P70580
Protein name: Membrane-associated progesterone receptor component 1